Organism: Anaerococcus prevotii DSM 20548, genome GCF_000024105.1 (Tissierellia); 3 of 14 orthologous groups of one pathway present.

- GlnS, Glutamyl-tRNA synthetase (COG0008; EC 6.1.1.17): APRE_RS08425 (WP_015778563.1, 493 aa)
- HemN, Coproporphyrinogen III oxidase, SAM-dependent (COG0635; EC 1.3.98.3): APRE_RS01715 (WP_015777279.1, 438 aa), APRE_RS05960 (WP_245941921.1, 349 aa), APRE_RS05990 (WP_015778102.1, 372 aa)
- FldA, Protoporphyrinogen IX dehydrogenase (menaquionone) (COG0716; EC 1.3.5.3): APRE_RS02260 (WP_015777383.1, 153 aa), APRE_RS07480 (WP_015778375.1, 143 aa)
Not found in this genome: HemA (COG0373), HemL (COG0001), HemB (COG0113), HemC (COG0181), HemD (COG1587), HemE (COG0407), HemF (COG0408), HemY (COG1232), HemJ (COG1981), HemH (COG0276), CysG2 (COG1648)

Pathway or system: Heme biosynthesis.
